O-Antigen nucleotide sugar biosynthesis - Fundidesulfovibrio sp. YSD1
KEGG pathway fun00541
Organism: Fundidesulfovibrio sp. YSD1
Genes are placed on KEGG's reference pathway by orthology. The organism may not use every step.
Only part of this genome's gene assignments is listed here.
Class: Metabolism > Glycan biosynthesis and metabolism

Reactions
  N-Acetyl-alpha-D-glucosamine 1-phosphate => UDP-N-acetyl-alpha-D-glucosamine. UTP + N-Acetyl-alpha-D-glucosamine 1-phosphate <=> Diphosphate + UDP-N-acetyl-alpha-D-glucosamine (R00416, EC 2.7.7.23). Catalysed by bifunctional UDP-N-acetylglucosamine pyrophosphorylase / glucosamine-1-phosphate N-acetyltransferase: glmU (YSD1_23530).
